Organism: Spirodela polyrhiza
Source: MapMan bin assignment (MapMan store resource 545)

Genes assigned to this bin (1):
- spipo6g0019400

MapMan bin: Lipid metabolism > phytosterol metabolism > phytosterol C4-demethylation complex > methylsterol monooxygenase component SMO1
Identifier: 5.5.2.1
Parent bin: Lipid metabolism > phytosterol metabolism > phytosterol C4-demethylation complex
